Pyridoxine 5'-phosphate biosynthesis in Moorena bouillonii PNG

Class: Cofactor biosynthesis. Proteins placed by automatic annotation (unreviewed entries).

Sub-pathway: pyridoxine 5'-phosphate from D-erythrose 4-phosphate
Step 4 of 5: 4-hydroxythreonine-4-phosphate dehydrogenase (EC 1.1.1.262). Genes: pdxA (BJP37_28955, A0A1U7N963)
  4-(phosphooxy)-L-threonine + NAD(+) = 3-amino-2-oxopropyl phosphate + CO2 + NADH [RHEA:32275]
Step 5 of 5: pyridoxine 5'-phosphate synthase (EC 2.6.99.2). Genes: pdxJ (BJP37_27510, A0A1U7N8D2)
  3-amino-2-oxopropyl phosphate + 1-deoxy-D-xylulose 5-phosphate = pyridoxine 5'-phosphate + phosphate + 2 H2O + H(+) [RHEA:15265]
